Peptidoglycan biosynthesis in Xylanibacillus composti

Class: Cell wall biogenesis. Proteins placed by automatic annotation (unreviewed entries).

Member: D-alanine--D-alanine ligase (EC 6.3.2.4). Genes: ddl (XYCOK13_20090, A0A8J4M2J6)
  2 D-alanine + ATP = D-alanyl-D-alanine + ADP + phosphate + H(+) [RHEA:11224]
Member: UDP-N-acetylmuramate dehydrogenase (EC 1.3.1.98). Genes: murB1 (XYCOK13_07800, A0A8J4M1Y2)
  UDP-N-acetyl-alpha-D-muramate + NADP(+) = UDP-N-acetyl-3-O-(1-carboxyvinyl)-alpha-D-glucosamine + NADPH + H(+) [RHEA:12248]
Member: glutamate racemase (EC 5.1.1.3). Genes: racE (XYCOK13_09790, A0A8J4H227), yrpC (XYCOK13_10980, A0A8J4H3K1)
  L-glutamate = D-glutamate [RHEA:12813]
Member: UDP-N-acetylmuramoyl-L-alanine--D-glutamate ligase (EC 6.3.2.9). Genes: murD (XYCOK13_07830, A0A8J4H2Y2)
  UDP-N-acetyl-alpha-D-muramoyl-L-alanine + D-glutamate + ATP = UDP-N-acetyl-alpha-D-muramoyl-L-alanyl-D-glutamate + ADP + phosphate + H(+) [RHEA:16429]
Member: UDP-N-acetylglucosamine 1-carboxyvinyltransferase (EC 2.5.1.7). Genes: murAA (XYCOK13_36960, A0A8J4H6X8), murAB (XYCOK13_41610, A0A8J4H7N4), murA (XYCOK13_07790, A0A8J4M1D3)
  phosphoenolpyruvate + UDP-N-acetyl-alpha-D-glucosamine = UDP-N-acetyl-3-O-(1-carboxyvinyl)-alpha-D-glucosamine + phosphate [RHEA:18681]
Member: UDP-N-acetylmuramate--L-alanine ligase (EC 6.3.2.8). Genes: murC (XYCOK13_30060, A0A8J4H5Z5)
  UDP-N-acetyl-alpha-D-muramate + L-alanine + ATP = UDP-N-acetyl-alpha-D-muramoyl-L-alanine + ADP + phosphate + H(+) [RHEA:23372]
Member: UDP-N-acetylmuramoyl-L-alanyl-D-glutamate--2,6-diaminopimelate ligase (EC 6.3.2.13). Genes: murE (XYCOK13_07860, A0A8J4H212)
  UDP-N-acetyl-alpha-D-muramoyl-L-alanyl-D-glutamate + meso-2,6-diaminopimelate + ATP = UDP-N-acetyl-alpha-D-muramoyl-L-alanyl-gamma-D-glutamyl-meso-2,6-diaminopimelate + ADP + phosphate + H(+) [RHEA:23676]
Member: UDP-N-acetylmuramoyl-tripeptide--D-alanyl-D-alanine ligase (EC 6.3.2.10). Genes: murF (XYCOK13_07850, A0A8J4H1Z3)
  D-alanyl-D-alanine + UDP-N-acetyl-alpha-D-muramoyl-L-alanyl-gamma-D-glutamyl-meso-2,6-diaminopimelate + ATP = UDP-N-acetyl-alpha-D-muramoyl-L-alanyl-gamma-D-glutamyl-meso-2,6-diaminopimeloyl-D-alanyl-D-alanine + ADP + phosphate + H(+) [RHEA:28374]
Member: phospho-N-acetylmuramoyl-pentapeptide-transferase (EC 2.7.8.13). Genes: mraY (XYCOK13_07840, A0A8J4H1Q2)
  UDP-N-acetyl-alpha-D-muramoyl-L-alanyl-gamma-D-glutamyl-meso-2,6-diaminopimeloyl-D-alanyl-D-alanine + di-trans,octa-cis-undecaprenyl phosphate = di-trans,octa-cis-undecaprenyl diphospho-N-acetyl-alpha-D-muramoyl-L-alanyl-D-glutamyl-meso-2,6-diaminopimeloyl-D-alanyl-D-alanine + UMP [RHEA:28386]
Member: undecaprenyldiphospho-muramoylpentapeptide beta-N-acetylglucosaminyltransferase (EC 2.4.1.227). Genes: murG1 (XYCOK13_07810, A0A8J4M1K8)
  di-trans,octa-cis-undecaprenyl diphospho-N-acetyl-alpha-D-muramoyl-L-alanyl-D-glutamyl-meso-2,6-diaminopimeloyl-D-alanyl-D-alanine + UDP-N-acetyl-alpha-D-glucosamine = di-trans,octa-cis-undecaprenyl diphospho-[N-acetyl-alpha-D-glucosaminyl-(1->4)]-N-acetyl-alpha-D-muramoyl-L-alanyl-D-glutamyl-meso-2,6-diaminopimeloyl-D-alanyl-D-alanine + UDP + H(+) [RHEA:31227]
Other members. Genes: dacA (XYCOK13_17650, A0A8J4H3M9), XYCOK13_25850 (A0A8J4H512), dacF (XYCOK13_22220, A0A8J4H654), XYCOK13_33800 (A0A8J4H6A1), XYCOK13_05680 (A0A8J4M0R0)
